Organism: Anopheles farauti. Proteins placed by automatic annotation (unreviewed entries).

Member: glycerol-3-phosphate dehydrogenase (NAD(+)) (EC 1.1.1.8). Genes: AFAF019180 (A0A182QY36)
  sn-glycerol 3-phosphate + NAD(+) = dihydroxyacetone phosphate + NADH + H(+) [RHEA:11092]

Pathway: alpha-glycerophosphate cycle (phospholipid metabolism) in Anopheles farauti.
